Organism: Mus musculus
Source: Rat Genome Database disease ontology annotations
Evidence codes: ISO sequence orthology

Genes annotated directly (1):
- Tuba4a (tubulin, alpha 4A): ISO from ClinVar; ISO from OMIM

Disease: oocyte/zygote/embryo maturation arrest 23
An oocyte/zygote/embryo maturation arrest that is characterized by female infertility due to developmental arrest. Oocytes can be fertilized, but maturation fails at the oocyte, zygote, or embryo stage and that has material basis in heterozygous or homozygous mutation in the TUBA4A gene  on chromosome 2q35.
Identifier: DOID:0061325
Synonyms: OZEMA23
Parent terms: is a autosomal dominant disease; is a autosomal recessive disease; is a oocyte/zygote/embryo maturation arrest; is a Female Infertility
